EMBL GEMs Capnocytophaga cynodegmi DSM 19736 E6447: Arginine and proline metabolism
Organism: Capnocytophaga cynodegmi DSM 19736 E6447
12 reactions and 10 genes.
The model file names no subsystems; reactions are grouped by the subsystem or pathway that their identifiers have in BiGG, VMH, KEGG or MetaCyc, so a group may be only a fragment of its pathway.

reaction | equation | compartment | EC | gene rule | PMID
Acetylornithine transaminase | N2-Acetyl-L-ornithine + 2-Oxoglutarate ⇌ N-Acetyl-L-glutamate 5-semialdehyde + L-Glutamate | cytosol | 2.6.1.11 | WP_018278780.1 | -
Aminopeptidase (pro-gly) | H2O + L-Prolinylglycine → Glycine + L-Proline | cytosol | - | WP_018279637.1 or WP_018280287.1 | -
Arginine decarboxylase | L-Arginine + H+ → Agmatine + CO2 | cytosol | 4.1.1.19 | CGC48_RS10100 | -
Agmatinase | Agmatine + H2O → Putrescine + Urea | cytosol | 3.5.3.11 | WP_018279079.1 | -
Putrescine Transaminase | 2-Oxoglutarate + Putrescine → 4-Aminobutanal + L-Glutamate | cytosol | 2.6.1.82 | WP_018278780.1 | -
Aminobutyraldehyde dehydrogenase | 4-Aminobutanal + H2O + NAD+ → 4-Aminobutanoate + 2 H+ + NADH | cytosol | 1.2.1.3 | - | -
Carbamoyl-phosphate synthase (glutamine-hydrolysing) | 2 ATP + L-Glutamine + H2O + Bicarbonate → 2 ADP + Carbamoyl phosphate + L-Glutamate + 2 H+ + Phosphate | cytosol | 6.3.5.5 | WP_018278976.1 or WP_018279695.1 or (WP_018278976.1 and WP_018279695.1) | -
Ornithine transaminase | 2-Oxoglutarate + Ornithine → L-Glutamate + L-Glutamate 5-semialdehyde | cytosol | 2.6.1.13 | WP_018278780.1 | -
L-glutamate 5-semialdehyde dehydratase (spontaneous) | L-Glutamate 5-semialdehyde → 1-Pyrroline-5-carboxylate + H+ + H2O | cytosol | - | none (spontaneous) | -
1-pyrroline-5-carboxylate dehydrogenase | 1-Pyrroline-5-carboxylate + 2 H2O + NAD+ → L-Glutamate + H+ + NADH | cytosol | 1.5.1.12 | WP_018278387.1 or WP_018279245.1 | -
Succinate-semialdehyde dehydrogenase (NAD) | H2O + NAD+ + Succinic semialdehyde → 2 H+ + NADH + Succinate | cytosol | 1.2.1.24 | WP_018279572.1 | -
Succinate-semialdehyde dehydrogenase (NADP) | H2O + NADP+ + Succinic semialdehyde → 2 H+ + NADPH + Succinate | cytosol | 1.2.1.79 | WP_018279572.1 | -